CMP-3-deoxy-D-manno-octulosonate biosynthesis in Leptospira ryugenii

Class: Nucleotide-sugar biosynthesis. Proteins placed by automatic annotation (unreviewed entries).

Sub-pathway: CMP-3-deoxy-D-manno-octulosonate from 3-deoxy-D-manno-octulosonate and CTP
Step 1 of 1: 3-deoxy-manno-octulosonate cytidylyltransferase (EC 2.7.7.38). Genes: kdsB (LPTSP4_26840, A0A2P2E2M8)
  3-deoxy-alpha-D-manno-oct-2-ulosonate + CTP = CMP-3-deoxy-beta-D-manno-octulosonate + diphosphate [RHEA:23448]
